One subsystem of EMBL GEMs Aquimarina latercula DSM 2041, a genome-scale metabolic model of Aquimarina latercula DSM 2041: 65 reactions and 5 genes.
The model file names no subsystems; reactions are grouped by the subsystem or pathway that their identifiers have in BiGG, VMH, KEGG or MetaCyc, so a group may be only a fragment of its pathway.

1. LalaDgluMdap (tripeptide) transport via diffusion (extracellular to periplasm)
   L-alanine-D-glutamate-meso-2,6-diaminoheptanedioate [extracellular space] ⇌ L-alanine-D-glutamate-meso-2,6-diaminoheptanedioate [periplasm]

2. LalaDgluMdapDala (pentapeptide) transport via diffusion (extracellular to periplasm)
   L-alanine-D-glutamate-meso-2,6-diaminoheptanedioate-D-alanine [extracellular space] ⇌ L-alanine-D-glutamate-meso-2,6-diaminoheptanedioate-D-alanine [periplasm]

3. 5-Dehydro-D-gluconate transport via diffusion (extracellular to periplasm)
   5-Dehydro-D-gluconate [extracellular space] ⇌ 5-Dehydro-D-gluconate [periplasm]

4. Acetate transport via diffusion (extracellular to periplasm)
   Acetate [extracellular space] ⇌ Acetate [periplasm]
   Genes: WP_027394593.1 or WP_051335924.1

5. GlcNAc-anhMurNAc transport via diffusion (extracellular to periplasm)
   N-Acetyl-D-glucosamine(anhydrous)N-Acetylmuramic acid [extracellular space] ⇌ N-Acetyl-D-glucosamine(anhydrous)N-Acetylmuramic acid [periplasm]

6. L-asparagine transport via diffusion (extracellular to periplasm)
   L-Asparagine [extracellular space] ⇌ L-Asparagine [periplasm]

7. Butyrate transport via diffusion (extracellular to periplasm)
   Butyrate (n-C4:0) [extracellular space] ⇌ Butyrate (n-C4:0) [periplasm]
   Genes: WP_027394593.1 or WP_051335924.1

8. Calcium (Ca+2) transport via diffusion (extracellular to periplasm), EC 3.6.3.8
   Calcium [extracellular space] ⇌ Calcium [periplasm]
   Genes: WP_027394593.1 or WP_051335924.1

9. Cadmium (Cd+2) transport via diffusion (extracellular to periplasm)
   Cadmium [extracellular space] ⇌ Cadmium [periplasm]
   Genes: WP_027394593.1 or WP_051335924.1

10. L-Cysteinylglycine transport via diffusion (extracellular to periplasm)
   Cys-Gly [extracellular space] ⇌ Cys-Gly [periplasm]

11. Cellobiose transport transport via diffusion extracellular to periplasm
   Cellobiose [extracellular space] ⇌ Cellobiose [periplasm]
   Genes: WP_027392000.1

12. Cellobiose transport via permease
   Cellobiose [periplasm] → Cellobiose [cytosol]

13. Chloride (Cl-1) transport via diffusion (extracellular to periplasm)
   Chloride [extracellular space] ⇌ Chloride [periplasm]
   Genes: WP_027394593.1 or WP_051335924.1

14. CO2 transport via diffusion (extracellular to periplasm)
   CO2 [extracellular space] ⇌ CO2 [periplasm]
   Genes: WP_027394593.1 or WP_051335924.1

15. Cobalt (Co+2) transport via diffusion (extracellular to periplasm)
   Co2+ [extracellular space] ⇌ Co2+ [periplasm]
   Genes: WP_027394593.1 or WP_051335924.1

16. Copper (Cu+2) transport via diffusion (extracellular to periplasm)
   Cu2+ [extracellular space] ⇌ Cu2+ [periplasm]
   Genes: WP_027394593.1 or WP_051335924.1

17. Copper (Cu+1) transport via diffusion (extracellular to periplasm)
   Cu+ [extracellular space] ⇌ Cu+ [periplasm]
   Genes: WP_027394593.1 or WP_051335924.1

18. D-Alanine transport via diffusion (extracellular to periplasm)
   D-Alanine [extracellular space] ⇌ D-Alanine [periplasm]

19. D-arabinose transport via diffusion (extracellular to periplasm)
   D Arabinose [extracellular space] ⇌ D Arabinose [periplasm]
   Genes: WP_027392000.1

20. Ethanol transport via diffusion (extracellular to periplasm)
   Ethanol [extracellular space] ⇌ Ethanol [periplasm]
   Genes: WP_027394593.1 or WP_051335924.1

21. Iron (II) transport via diffusion (extracellular to periplasm)
   Fe2+ [extracellular space] ⇌ Fe2+ [periplasm]
   Genes: WP_027394593.1 or WP_051335924.1

22. Iron (III) transport via diffusion (extracellular to periplasm)
   Fe3+ [extracellular space] ⇌ Fe3+ [periplasm]
   Genes: WP_027394593.1 or WP_051335924.1

23. Formate transport via diffusion (extracellular to periplasm)
   Formate [extracellular space] ⇌ Formate [periplasm]
   Genes: WP_027394593.1 or WP_051335924.1

24. D-fructose transport via diffusion (extracellular to periplasm)
   D-Fructose [extracellular space] ⇌ D-Fructose [periplasm]

25. D-glucose 1-phosphate transport via diffusion
   D-Glucose 1-phosphate [extracellular space] ⇌ D-Glucose 1-phosphate [periplasm]

26. Glycero-3-phosphoethanolamine transport via diffusion (extracellular to periplasm)
   Sn-Glycero-3-phosphoethanolamine [extracellular space] ⇌ Sn-Glycero-3-phosphoethanolamine [periplasm]

27. Glycerophoglycerol transport via diffusion (extracellular to periplasm)
   Glycerophosphoglycerol [extracellular space] ⇌ Glycerophosphoglycerol [periplasm]

28. D-galactose 1-phosphate transport via diffusion (extracellular to periplasm)
   Alpha-D-Galactose 1-phosphate [extracellular space] ⇌ Alpha-D-Galactose 1-phosphate [periplasm]

29. D-galactose transport via diffusion (extracellular to periplasm)
   D-Galactose [extracellular space] ⇌ D-Galactose [periplasm]

30. D-galacturonate transport via diffusion (extracellular to periplasm)
   D-Galacturonate [extracellular space] ⇌ D-Galacturonate [periplasm]
   Genes: WP_027394593.1 or WP_051335924.1

31. D-glucuronat transport via diffusion (extracellular to periplasm)
   D-Glucuronate [extracellular space] ⇌ D-Glucuronate [periplasm]
   Genes: WP_027394593.1 or WP_051335924.1

32. L-glutamine transport via diffusion (extracellular to periplasm)
   L-Glutamine [extracellular space] ⇌ L-Glutamine [periplasm]

33. Glycerol-3-phosphate transport via diffusion (extracellular to periplasm)
   Glycerol 3-phosphate [extracellular space] ⇌ Glycerol 3-phosphate [periplasm]

34. Glycerol transport via diffusion (extracellular to periplasm)
   Glycerol [extracellular space] ⇌ Glycerol [periplasm]
   Genes: WP_027394593.1 or WP_051335924.1

35. Glutathione transport via diffusion (extracellular to periplasm)
   Reduced glutathione [extracellular space] ⇌ Reduced glutathione [periplasm]

36. H2O transport via diffusion (extracellular to periplasm)
   H2O [extracellular space] ⇌ H2O [periplasm]
   Genes: WP_027392358.1 or WP_027394593.1 or WP_051335910.1 or WP_051335924.1 (can also be spontaneous)

37. Hydrogen transport via diffusion (extracellular to periplasm)
   H2 [extracellular space] ⇌ H2 [periplasm]
   Genes: WP_027394593.1 or WP_051335924.1

38. Mercury (Hg+2) transport via diffusion (extracellular to periplasm)
   Hg2+ [extracellular space] ⇌ Hg2+ [periplasm]

39. Proton transport via diffusion (extracellular to periplasm)
   H+ [extracellular space] ⇌ H+ [periplasm]
   Genes: WP_027394593.1 or WP_051335924.1

40. Hypoxanthine transport via diffusion (extracellular to periplasm)
   Hypoxanthine [extracellular space] ⇌ Hypoxanthine [periplasm]
   Genes: WP_027394593.1 or WP_051335924.1

41. L-idonate transport via diffusion (extracellular to periplasm)
   L-Idonate [extracellular space] ⇌ L-Idonate [periplasm]

42. L-isoleucine transport via diffusion (extracellular to periplasm)
   L-Isoleucine [extracellular space] ⇌ L-Isoleucine [periplasm]
   Genes: WP_027394593.1 or WP_051335924.1

43. Inositol transport via diffusion (extracellular to periplasm)
   Myo-Inositol [extracellular space] ⇌ Myo-Inositol [periplasm]

44. Potassium transport via diffusion (extracellular to periplasm)
   Potassium [extracellular space] ⇌ Potassium [periplasm]
   Genes: WP_027394593.1 or WP_051335924.1

45. L-alanyl-L-glutamate transport via diffusion (extracellular to periplasm)
   L-alanine-L-glutamate [extracellular space] ⇌ L-alanine-L-glutamate [periplasm]

46. Lactose transport via diffusion (extracellular to periplasm)
   Lactose [extracellular space] ⇌ Lactose [periplasm]

47. L-leucine transport via diffusion (extracellular to periplasm)
   L-Leucine [extracellular space] ⇌ L-Leucine [periplasm]
   Genes: WP_027394593.1 or WP_051335924.1

48. L-lysine transport via diffusion (extracellular to periplasm)
   L-Lysine [extracellular space] ⇌ L-Lysine [periplasm]
   Genes: WP_027394593.1 or WP_051335924.1

49. Melibiose transport via diffusion (extracellular to periplasm)
   Melibiose [extracellular space] ⇌ Melibiose [periplasm]

50. Methanol transport via diffusion (extracellular to periplasm)
   Methanol [extracellular space] ⇌ Methanol [periplasm]
   Genes: WP_027394593.1 or WP_051335924.1

51. Magnesium (Mg+2) transport via diffusion (extracellular to periplasm)
   Magnesium [extracellular space] ⇌ Magnesium [periplasm]
   Genes: WP_027394593.1 or WP_051335924.1

52. Sodium transport via diffusion (extracellular to periplasm)
   Sodium [extracellular space] ⇌ Sodium [periplasm]
   Genes: WP_027394593.1 or WP_051335924.1

53. Ammonia transport via diffusion (extracellular to periplasm)
   Ammonium [extracellular space] ⇌ Ammonium [periplasm]
   Genes: WP_027394593.1 or WP_051335924.1 (can also be spontaneous)

54. Nickel transport via diffusion (extracellular to periplasm)
   Nickel [extracellular space] ⇌ Nickel [periplasm]
   Genes: WP_027394593.1 or WP_051335924.1

55. NMN transport via diffusion (extracellular to periplasm)
   NMN [extracellular space] ⇌ NMN [periplasm]

56. Nitrite transport via diffusion (extracellular to periplasm)
   Nitrite [extracellular space] ⇌ Nitrite [periplasm]
   Genes: WP_027394593.1 or WP_051335924.1

57. Nitrate transport via diffusion (extracellular to periplasm)
   Nitrate [extracellular space] ⇌ Nitrate [periplasm]
   Genes: WP_027394593.1 or WP_051335924.1

58. Phosphate transport via diffusion (extracellular to periplasm)
   Phosphate [extracellular space] ⇌ Phosphate [periplasm]
   Genes: WP_027394593.1 or WP_051335924.1

59. Propionate transport via diffusion
   Propionate (n-C3:0) [extracellular space] ⇌ Propionate (n-C3:0) [periplasm]
   Genes: WP_027394593.1 or WP_051335924.1

60. L-Prolinylglycine transport via diffusion (extracellular to periplasm)
   L-Prolinylglycine [extracellular space] ⇌ L-Prolinylglycine [periplasm]

61. Pyruvate transport via diffusion (extracellular to periplasm)
   Pyruvate [extracellular space] ⇌ Pyruvate [periplasm]
   Genes: WP_027394593.1 or WP_051335924.1

62. Raffinose transport transport via diffusion extracellular to periplasm
   Raffinose [extracellular space] ⇌ Raffinose [periplasm]
   Genes: WP_027392000.1

63. Sulfate transport via diffusion (extracellular to periplasm)
   Sulfate [extracellular space] ⇌ Sulfate [periplasm]
   Genes: WP_027394593.1 or WP_051335924.1

64. L-valine transport via diffusion (extracellular to periplasm)
   L-Valine [extracellular space] ⇌ L-Valine [periplasm]
   Genes: WP_027394593.1 or WP_051335924.1

65. Zinc (Zn+2) transport via diffusion (extracellular to periplasm)
   Zinc [extracellular space] ⇌ Zinc [periplasm]
   Genes: WP_027394593.1 or WP_051335924.1

Subsystem: Transport, Outer Membrane Porin